Secondary metabolism > phenolics > flavonoid biosynthesis > polyketide/acetate pathway
Oryza alta, MapMan bin assignment (PLAZA 5.0)

Identifier: 9.2.2.1
Parent bin: Secondary metabolism > phenolics > flavonoid biosynthesis
Child terms with annotated genes: Secondary metabolism > phenolics > flavonoid biosynthesis > polyketide/acetate pathway > enoyl-CoA hydratase (ECH) (2); Secondary metabolism > phenolics > flavonoid biosynthesis > polyketide/acetate pathway > hydroxyacyl-CoA dehydrogenase (HCD) (2); Secondary metabolism > phenolics > flavonoid biosynthesis > polyketide/acetate pathway > 3-ketoacyl-CoA thiolase (KAT) (4); Secondary metabolism > phenolics > flavonoid biosynthesis > polyketide/acetate pathway > acetyl-CoA carboxylase (ACC) (5)

Secondary metabolism > phenolics > flavonoid biosynthesis > polyketide/acetate pathway > enoyl-CoA hydratase (ECH) (2):
GWHGAZTO057407, GWHGAZTO005081

Secondary metabolism > phenolics > flavonoid biosynthesis > polyketide/acetate pathway > hydroxyacyl-CoA dehydrogenase (HCD) (2):
GWHGAZTO006377, GWHGAZTO058715

Secondary metabolism > phenolics > flavonoid biosynthesis > polyketide/acetate pathway > 3-ketoacyl-CoA thiolase (KAT) (4):
GWHGAZTO008849 GWHGAZTO021442 GWHGAZTO061212 GWHGAZTO073056

Secondary metabolism > phenolics > flavonoid biosynthesis > polyketide/acetate pathway > acetyl-CoA carboxylase (ACC) (5):
- GWHGAZTO007875
- GWHGAZTO033827
- GWHGAZTO007874
- GWHGAZTO082823
- GWHGAZTO060539
